A KEGG organism pathway
Organism: Weissella hellenica (Prokaryotes > Bacteria > Bacilli > Weissella)
Genes are placed on KEGG's reference pathway by orthology. The organism may not use every step.

[Genes]
* EFA59_02165: peptidylprolyl isomerase [K03767; EC 5.2.1.8]

The pathway described above: Viral life cycle - HIV-1 - Weissella hellenica
KEGG pathway whe03250
Class: Genetic Information Processing > Information processing in viruses
